EMBL GEMs Nonomuraea coxensis DSM 45129: Pentose phosphate pathway
Organism: Nonomuraea coxensis DSM 45129
11 reactions and 14 genes.
The model file names no subsystems; reactions are grouped by the subsystem or pathway that their identifiers have in BiGG, VMH, KEGG or MetaCyc, so a group may be only a fragment of its pathway.

reaction | equation | compartment | EC | gene rule | PMID
Beta-D-Glucose-6-phosphate NADP+ 1-oxoreductase | NADP+ + Beta D glucose 6 phosphate => 6-phospho-D-glucono-1,5-lactone + H+ + NADPH | cytosol | 1.1.1.49 | WP_020541106.1 | -
Glucose 6-phosphate dehydrogenase | D-Glucose 6-phosphate + NADP+ <=> 6-phospho-D-glucono-1,5-lactone + H+ + NADPH | cytosol | 1.1.1.49 | WP_020541106.1 or WP_020544782.1 | -
6-phosphogluconolactonase | 6-phospho-D-glucono-1,5-lactone + H2O => 6-Phospho-D-gluconate + H+ | cytosol | 3.1.1.31 | WP_020544780.1 | -
6-phosphogluconate dehydratase | 6-Phospho-D-gluconate => 2-Dehydro-3-deoxy-D-gluconate 6-phosphate + H2O | cytosol | 4.2.1.12 | WP_033408144.1 | -
2-dehydro-3-deoxy-phosphogluconate aldolase | 2-Dehydro-3-deoxy-D-gluconate 6-phosphate => Glyceraldehyde 3-phosphate + Pyruvate | cytosol | 4.1.2.55 | WP_020541103.1 or WP_020545709.1 | -
Transaldolase | Glyceraldehyde 3-phosphate + Sedoheptulose 7-phosphate <=> D-Erythrose 4-phosphate + D-Fructose 6-phosphate | cytosol | 2.2.1.2 | WP_020544784.1 | -
Transketolase | D-Erythrose 4-phosphate + D-Xylulose 5-phosphate <=> D-Fructose 6-phosphate + Glyceraldehyde 3-phosphate | cytosol | 2.2.1.1 | WP_020543896.1 or WP_026214670.1 | -
Transketolase | Alpha-D-Ribose 5-phosphate + D-Xylulose 5-phosphate <=> Glyceraldehyde 3-phosphate + Sedoheptulose 7-phosphate | cytosol | 2.2.1.1 | WP_020543896.1 or WP_026214670.1 | -
Phosphogluconate dehydrogenase | 6-Phospho-D-gluconate + NADP+ => CO2 + NADPH + D-Ribulose 5-phosphate | cytosol | 1.1.1.44 | WP_020539912.1 or WP_020547369.1 | -
Ribulose 5-phosphate 3-epimerase | D-Ribulose 5-phosphate <=> D-Xylulose 5-phosphate | cytosol | 5.1.3.1 | WP_020541710.1 | -
Ribose-5-phosphate isomerase | Alpha-D-Ribose 5-phosphate <=> D-Ribulose 5-phosphate | cytosol | 5.3.1.6 | WP_020542150.1 or WP_026213934.1 | -